Carbohydrate-active enzymes of one genome, by CAZy family (locus or protein name [GenBank protein]).
Glycoside Hydrolases (GH) in 48 proteins; GlycosylTransferases (GT) in 24 proteins; Polysaccharide Lyases (PL) in 1 proteins; Carbohydrate Esterases (CE) in 3 proteins; Carbohydrate-Binding Modules (CBM) in 7 proteins

GH1
  HMPREF9228_1715 [AEF27478.1]
  HMPREF9228_1266 [AEF28010.1]
GH2
  HMPREF9228_1757 [AEF27136.1]
  HMPREF9228_1601 [AEF27459.1]
  HMPREF9228_1260 [AEF27548.1]
  HMPREF9228_0010 [AEF27722.1]
GH3
  HMPREF9228_1477 [AEF27806.1]
  HMPREF9228_1487 [AEF26422.1]
  HMPREF9228_1141 [AEF27231.1]
  HMPREF9228_2002 [AEF27581.1]
  HMPREF9228_1998 [AEF28056.1]
GH5
  HMPREF9228_1484 [AEF27080.1]
  HMPREF9228_0729 [AEF27614.1]
GH13
  HMPREF9228_0111 [AEF27917.1]
  HMPREF9228_0103 (GtfA) [AEF27678.1]
  HMPREF9228_1339 (MalL) [AEF28025.1]
  HMPREF9228_1003 [AEF26698.1]
  HMPREF9228_1954 (DexB) [AEF27734.1]
  HMPREF9228_0117 [AEF26705.1]
  HMPREF9228_0318 [AEF27897.1]
  HMPREF9228_0365 (fragment) [AEF27348.1]
GH13+CBM41+CBM41+CBM48+GH13
  HMPREF9228_0123 [AEF27134.1]
GH18+CBM5
  HMPREF9228_1244 [AEF26998.1]
GH20
  HMPREF9228_1607 [AEF27531.1]
GH25
  HMPREF9228_1890 [AEF27881.1]
GH32
  HMPREF9228_0546 [AEF26660.1]
GH33
  HMPREF9228_0182 [AEF27628.1]
GH36
  HMPREF9228_1959 [AEF26345.1]
  HMPREF9228_0308 [AEF27189.1]
GH38
  HMPREF9228_0724 [AEF26600.1]
  HMPREF9228_0725 [AEF26462.1]
GH42
  HMPREF9228_1367 [AEF27114.1]
  HMPREF9228_0438 [AEF26610.1]
  HMPREF9228_1909 [AEF27344.1]
GH43
  HMPREF9228_1904 [AEF27730.1]
GH53+CBM61
  HMPREF9228_0440 [AEF26325.1]
GH65
  HMPREF9228_1760 (KojP) [AEF27240.1]
GH77
  HMPREF9228_0116 (Malq_1) [AEF27277.1]
  HMPREF9228_1710 (Malq_2) [AEF27863.1]
GH95
  HMPREF9228_0580 [AEF27120.1]
GH112
  HMPREF9228_1638 (GnpA) [AEF26816.1]
GH125
  HMPREF9228_0734 [AEF27826.1]
GH176
  HMPREF9228_1856 [AEF27642.1]
GH184
  HMPREF9228_0986 [AEF26588.1]
GHnc
  HMPREF9228_1421 [AEF27375.1]
GT2
  HMPREF9228_1555 [AEF27176.1]
  HMPREF9228_1553 [AEF26866.1]
  HMPREF9228_0253 [AEF27495.1]
  HMPREF9228_1887 [AEF26448.1]
  HMPREF9228_1877 [AEF26504.1]
  HMPREF9228_0543 [AEF27279.1]
  HMPREF9228_1245 [AEF27798.1]
  HMPREF9228_1990 [AEF28132.1]
  HMPREF9228_0458 [AEF27065.1]
  HMPREF9228_0082 [AEF27323.1]
GT2+GT2+GT2
  HMPREF9228_1880 [AEF27164.1]
GT4
  HMPREF9228_0028 [AEF26773.1]
  HMPREF9228_1288 [AEF27261.1]
  HMPREF9228_0920 (GlgA) [AEF26678.1]
  HMPREF9228_0453 [AEF26589.1]
  HMPREF9228_0454 [AEF27858.1]
GT28
  HMPREF9228_0612 [AEF26517.1]
GT35
  HMPREF9228_0057 (GlgP) [AEF27885.1]
  HMPREF9228_1014 (fragment) [AEF27133.1]
GT51
  HMPREF9228_1410 [AEF26799.1]
  HMPREF9228_0187 [AEF27820.1]
GT119
  HMPREF9228_0611 (FtsW) [AEF27380.1]
  HMPREF9228_0068 [AEF28038.1]
GTnc
  HMPREF9228_1119 [AEF26636.1]
PL27
  HMPREF9228_0390 [AEF26984.1]
CE2
  HMPREF9228_1267 [AEF26385.1]
CE9
  HMPREF9228_0623 [AEF27971.1]
  HMPREF9228_1013 [AEF26853.1]
CBM48+GH13
  HMPREF9228_1094 (Glgx_1) [AEF27199.1]
  HMPREF9228_1112 (GlgB) [AEF26594.1]
  HMPREF9228_1707 (Glgx_2) [AEF26359.1]

This is Bifidobacterium breve ACS-071-V-Sch8b.